A KEGG organism pathway
Organism: Capra hircus (goat) (Eukaryotes > Animals > Mammals > Artiodactyla)
Projected from a reference pathway through KEGG orthologs, so not all of it need apply to this organism.

Genes:
- POLR1A (102190609): LOW QUALITY PROTEIN: DNA-directed RNA polymerase I subunit RPA1 [K02999; EC 2.7.7.6]
- POLR1H (102173899): DNA-directed RNA polymerase I subunit RPA12 [K03000]
- POLR1B (102176969): DNA-directed RNA polymerase I subunit RPA2 [K03002; EC 2.7.7.6]
- POLR1F (102190487): DNA-directed RNA polymerase I subunit RPA43 [K03004]
- POLR1E (102188042): DNA-directed RNA polymerase I subunit RPA49 [K03005]
- POLR2A (102187892): DNA-directed RNA polymerase II subunit RPB1 [K03006; EC 2.7.7.6]
- POLR2L (106503769): DNA-directed RNA polymerases I, II, and III subunit RPABC5 [K03007]
- POLR2J (100861038): DNA-directed RNA polymerase II subunit RPB11-a [K03008]
- POLR2K (102177074): DNA-directed RNA polymerases I, II, and III subunit RPABC4 [K03009]
- POLR2B (102181376): DNA-directed RNA polymerase II subunit RPB2 [K03010; EC 2.7.7.6]
- 102170812: DNA-directed RNA polymerase II subunit RPB3 [K03011]
- POLR2D (102174167): DNA-directed RNA polymerase II subunit RPB4 [K03012]
- POLR2E (102187213): DNA-directed RNA polymerases I, II, and III subunit RPABC1 isoform X1 [K03013]
- POLR2F (102179362): DNA-directed RNA polymerases I, II, and III subunit RPABC2 [K03014]
- POLR2G (100861114): DNA-directed RNA polymerase II subunit RPB7 [K03015]
- POLR2H (102182068): DNA-directed RNA polymerases I, II, and III subunit RPABC3 [K03016]
- POLR2I (102172473): DNA-directed RNA polymerase II subunit RPB9 isoform X1 [K03017]
- POLR3A (102170944): DNA-directed RNA polymerase III subunit RPC1 [K03018; EC 2.7.7.6]
- POLR3K (100861345): DNA-directed RNA polymerase III subunit RPC11 [K03019]
- POLR1D (102189595): DNA-directed RNA polymerases I and III subunit RPAC2 [K03020]
- POLR3B (102186665): DNA-directed RNA polymerase III subunit RPC2 [K03021; EC 2.7.7.6]
- POLR3H (102190767): DNA-directed RNA polymerase III subunit RPC8 [K03022]
- POLR3C (102186649): DNA-directed RNA polymerase III subunit RPC3 [K03023]
- POLR3G (102178067): DNA-directed RNA polymerase III subunit RPC7 [K03024]
- POLR3GL (102183651): DNA-directed RNA polymerase III subunit RPC7 [K03024]
- POLR3F (102191061): DNA-directed RNA polymerase III subunit RPC6 [K03025]
- POLR3D (102173387): DNA-directed RNA polymerase III subunit RPC4 [K03026]
- POLR1C (100861003): DNA-directed RNA polymerases I and III subunit RPAC1 [K03027]
- POLR3E (102168682): DNA-directed RNA polymerase III subunit RPC5 [K14721]
- POLR2M (102173196): DNA-directed RNA polymerase II subunit GRINL1A [K21987]
- CRCP (102186651): DNA-directed RNA polymerase III subunit RPC9 [K25304]
- POLR1G (102171185): DNA-directed RNA polymerase I subunit RPA34 [K25436]

Name of this pathway: RNA polymerase - Capra hircus (goat)
KEGG pathway chx03020
Class: Genetic Information Processing > Transcription
